L-phenylalanine biosynthesis in Paracoccus onubensis

Class: Amino-acid biosynthesis. Proteins placed by automatic annotation (unreviewed entries).

Sub-pathway: phenylpyruvate from prephenate
Step 1 of 1: prephenate dehydratase (EC 4.2.1.51). Genes: D3P04_03650 (A0A418T473)
  prephenate + H(+) = 3-phenylpyruvate + CO2 + H2O [RHEA:21648]
